TRNA-queuosine biosynthesis in Paenibacillus rhizovicinus

Class: tRNA modification. Proteins placed by automatic annotation (unreviewed entries).

Member: preQ1 synthase (EC 1.7.1.13). Genes: queF (GZH47_10910, A0A6C0NZF0)
  7-aminomethyl-7-carbaguanine + 2 NADP(+) = 7-cyano-7-carbaguanine + 2 NADPH + 3 H(+) [RHEA:13409]
Member: tRNA-guanosine(34) preQ1 transglycosylase (EC 2.4.2.29). Genes: tgt (GZH47_27630, A0A6C0P754)
  7-aminomethyl-7-carbaguanine + guanosine(34) in tRNA = 7-aminomethyl-7-carbaguanosine(34) in tRNA + guanine [RHEA:24104]
Member: S-adenosylmethionine:tRNA ribosyltransferase-isomerase (EC 2.4.99.17). Genes: queA (GZH47_27625, A0A6C0P6Z2)
  7-aminomethyl-7-carbaguanosine(34) in tRNA + S-adenosyl-L-methionine = epoxyqueuosine(34) in tRNA + adenine + L-methionine + 2 H(+) [RHEA:32155]
Member: epoxyqueuosine reductase (EC 1.17.99.6). Genes: queG (GZH47_12225, A0A6C0P9E7)
  epoxyqueuosine(34) in tRNA + AH2 = queuosine(34) in tRNA + A + H2O [RHEA:32159]
